Pathway: Monobactam biosynthesis - Streptomyces nodosus
KEGG pathway snq00261
Organism: Streptomyces nodosus (Prokaryotes > Bacteria > Actinomycetota > Streptomyces)
The steps and any description are KEGG's general ones. This genome's genes are matched to them by orthology.
Class: Metabolism > Biosynthesis of other secondary metabolites

Monobactams are beta-lactam antibiotics containing a monocyclic beta-lactam nucleus, which is structurally different from penicillin and cephalosporin core structures with another fused ring. This diagram shows biosynthesis of nocardicin A, a naturally occurring monobactam, via the pentapeptide formed by condensation of L-4-hydroxyphenylglycine (L-pHPG), L-arginine and L-serine. Other naturally occurring monobactams are also shown but the biosynthetic pathway is not yet fully characterized. Sulfazecin and other 3-aminomonobactamic acid derivatives are derived from serine or threonine, and tabtoxinine-beta-lactam is a phytotoxin. Aztreonam, a synthetic monobactam originally isolated as SQ 26,180 from Chromobacterium violaceum, is the first clinically used monobactam.

Reactions:
- L-4-Hydroxyphenylglycine + L-Arginine + L-Serine => Nocardicin G. 5 ATP + 3 L-4-Hydroxyphenylglycine + L-Arginine + L-Serine + H2O <=> 5 AMP + 5 Diphosphate + Nocardicin G + L-4-Hydroxyphenylglycyl-L-arginine (R10880). Catalysed by MbtH protein: CP978_29160, CP978_34180.
- L-Aspartate => 4-Phospho-L-aspartate. ATP + L-Aspartate <=> ADP + 4-Phospho-L-aspartate (R00480, EC 2.7.2.4). Catalysed by aspartate kinase: CP978_18425.
- Sulfate => Adenylyl sulfate. ATP + Sulfate <=> Diphosphate + Adenylyl sulfate (R00529, EC 2.7.7.4). Catalysed by sulfate adenylyltransferase subunit 1: CP978_26495; sulfate adenylyltransferase subunit 2: cysD (CP978_26500).
- Pyruvate + L-Aspartate 4-semialdehyde => (2S,4S)-4-Hydroxy-2,3,4,5-tetrahydrodipicolinate. L-Aspartate 4-semialdehyde + Pyruvate <=> (2S,4S)-4-Hydroxy-2,3,4,5-tetrahydrodipicolinate + H2O (R10147, EC 4.3.3.7). Catalysed by 4-hydroxy-tetrahydrodipicolinate synthase: CP978_09115, dapA (CP978_09200), dapA (CP978_24735), CP978_30290.
- (2S,4S)-4-Hydroxy-2,3,4,5-tetrahydrodipicolinate => 2,3,4,5-Tetrahydrodipicolinate. 2,3,4,5-Tetrahydrodipicolinate + NAD+ + H2O <=> (2S,4S)-4-Hydroxy-2,3,4,5-tetrahydrodipicolinate + NADH + H+ (R04198, EC 1.17.1.8). Catalysed by 4-hydroxy-tetrahydrodipicolinate reductase: CP978_24710.
- (2S,4S)-4-Hydroxy-2,3,4,5-tetrahydrodipicolinate => 2,3,4,5-Tetrahydrodipicolinate. 2,3,4,5-Tetrahydrodipicolinate + NADP+ + H2O <=> (2S,4S)-4-Hydroxy-2,3,4,5-tetrahydrodipicolinate + NADPH + H+ (R04199, EC 1.17.1.8). Catalysed by 4-hydroxy-tetrahydrodipicolinate reductase: CP978_24710.

Other genes on the map:
- CP978_12360: aspartate-semialdehyde dehydrogenase [K00133; EC 1.2.1.11]
- CP978_18430: aspartate-semialdehyde dehydrogenase [K00133; EC 1.2.1.11]

Compounds on the reference map, across all species:
S-Adenosyl-L-methionine; Pyruvate; L-Aspartate; Sulfate; L-Arginine; L-Serine; L-Tyrosine; L-Threonine; Adenylyl sulfate; L-Aspartate 4-semialdehyde; Isonocardicin A; 3-(4-Hydroxyphenyl)pyruvate; Nocardicin E; Nocardicin A; 4-Phospho-L-aspartate; (S)-4-Hydroxymandelate; 4-Hydroxyphenylglyoxylate; 2,3,4,5-Tetrahydrodipicolinate; N-Acetyl-L-2-amino-6-oxopimelate; L-4-Hydroxyphenylglycine; SQ 26180; Nocardicin C; Isonocardicin C; Nocardicin G; (2S,4S)-4-Hydroxy-2,3,4,5-tetrahydrodipicolinate; C20911; C20912; C20913; C20914; C20915; C20916; Tabtoxin; Tabtoxinine-beta-lactam; Isotabtoxin; Tabtoxinine-delta-lactam; N1-Acetyl-tabtoxinine-beta-lactam; Sulfazecin; MM 42842; 3alpha-Hydroxy-3-aminoacylmonobactamic acid

Related pathways:
- Alanine, aspartate and glutamate metabolism; Glycine, serine and threonine metabolism; Lysine biosynthesis; Phenylalanine, tyrosine and tryptophan biosynthesis
